# DOCK8-AS1
Organism: Homo sapiens
Evidence: text mining, prediction, high-throughput screens or automatic expansion of pathway diagrams; not curated as such by hand
Identifier: Q5T8R8
Protein name: Uncharacterized protein DOCK8-AS1

Text-mined or predicted regulation:
- E2F4 (Transcription factor E2F4) regulates transcription of DOCK8-AS1 [HTRIdb, PAZAR, DoRothEA confidence D; PMID 17531812]
- Transcription factors without a cited paper, each regulates transcription of DOCK8-AS1: E2F1, VDR [PAZAR, DoRothEA confidence D]